# Glucosinolate biosynthesis - Capsicum annuum (peppers)
KEGG pathway cann00966
Organism: Capsicum annuum (peppers) (Eukaryotes > Plants > Eudicots > Nightshade family)
Projected from a reference pathway through KEGG orthologs, so not all of it need apply to this organism.
Class: Metabolism > Biosynthesis of other secondary metabolites

Glucosinolates are biologically active secondary metabolites found in Brassicaceae (mustard family) and related families.These compounds are genetically variable within plant species and used as natural pesticides, such as against insect herbivores. All glucosinolates share a common structure consisting of a beta-thioglucose moiety, a sulfonated oxime moiety, and a variable aglycone side chain derived from an alpha-amino acid. Genes encoding glucosinolate biosynthetic enzymes have been identified in Arabidopsis thaliana by genetic polymorphisms and loss-of-function mutations. This map shows examples of side chain elongation in methionine-derived glucosinolates and the core pathway for biosynthesis of glucosinolates from amino acids.

## Reactions
L-Leucine <=> 4-Methyl-2-oxopentanoate. L-Leucine + 2-Oxoglutarate <=> 4-Methyl-2-oxopentanoate + L-Glutamate (R01090, EC 2.6.1.42). Catalysed by branched-chain amino acid aminotransferase: 107860159, 107867296, 107851037.
L-Valine <=> 3-Methyl-2-oxobutanoic acid. L-Valine + 2-Oxoglutarate <=> 3-Methyl-2-oxobutanoic acid + L-Glutamate (R01214, EC 2.6.1.42). Catalysed by branched-chain amino acid aminotransferase: 107860159, 107867296, 107851037.
L-Isoleucine <=> (S)-3-Methyl-2-oxopentanoic acid. L-Isoleucine + 2-Oxoglutarate <=> (S)-3-Methyl-2-oxopentanoic acid + L-Glutamate (R02199, EC 2.6.1.42). Catalysed by branched-chain amino acid aminotransferase: 107860159, 107867296, 107851037.
Indolylmethylthiohydroximate => Indolylmethyl-desulfoglucosinolate. Indolylmethylthiohydroximate + UDP-glucose <=> Indolylmethyl-desulfoglucosinolate + UDP (R08164, EC 2.4.1.195). Catalysed by N-hydroxythioamide S-beta-glucosyltransferase: 107846543.
2-(2'-Methylthio)ethylmalic acid <=> 3-(2'-Methylthio)ethylmalic acid (R08620, EC 4.2.1.170). Catalysed by 3-isopropylmalate/(R)-2-methylmalate dehydratase large subunit: 107864577, 107868440, 124893901.
2-Oxo-5-methylthiopentanoic acid <=> Homomethionine. 2-Oxo-5-methylthiopentanoic acid + L-Amino acid <=> Homomethionine + 2-Oxo acid (R08622, EC 2.6.1.-). Catalysed by branched-chain amino acid aminotransferase: 107860159, 107867296, 107851037.
4-Methylthiobutylthiohydroximate => 3-Methylthiopropyl-desulfoglucosinolate. 4-Methylthiobutylthiohydroximate + UDP-glucose <=> 3-Methylthiopropyl-desulfoglucosinolate + UDP (R08668, EC 2.4.1.195). Catalysed by N-hydroxythioamide S-beta-glucosyltransferase: 107846543.
2-(3'-Methylthio)propylmalic acid <=> 3-(3'-Methylthio)propylmalic acid (R08624, EC 4.2.1.170). Catalysed by 3-isopropylmalate/(R)-2-methylmalate dehydratase large subunit: 107864577, 107868440, 124893901.
2-Oxo-6-methylthiohexanoic acid <=> Dihomomethionine. 2-Oxo-6-methylthiohexanoic acid + L-Amino acid <=> Dihomomethionine + 2-Oxo acid (R08626, EC 2.6.1.-). Catalysed by branched-chain amino acid aminotransferase: 107860159, 107867296, 107851037.
2-(4'-Methylthio)butylmalic acid <=> 3-(4'-Methylthio)butylmalic acid (R08628, EC 4.2.1.170). Catalysed by 3-isopropylmalate/(R)-2-methylmalate dehydratase large subunit: 107864577, 107868440, 124893901.
2-(5'-Methylthio)pentylmalic acid <=> 3-(5'-Methylthio)pentylmalic acid (R08634, EC 4.2.1.170). Catalysed by 3-isopropylmalate/(R)-2-methylmalate dehydratase large subunit: 107864577, 107868440, 124893901.
2-(6'-Methylthio)hexylmalic acid <=> 3-(6'-Methylthio)hexylmalic acid (R08641, EC 4.2.1.170). Catalysed by 3-isopropylmalate/(R)-2-methylmalate dehydratase large subunit: 107864577, 107868440, 124893901.
2-(7'-Methylthio)heptylmalic acid <=> 3-(7'-Methylthio)heptylmalic acid (R08645, EC 4.2.1.170). Catalysed by 3-isopropylmalate/(R)-2-methylmalate dehydratase large subunit: 107864577, 107868440, 124893901.
Phenylacetothiohydroximate => Benzyl-desulfoglucosinolate. UDP-glucose + Phenylacetothiohydroximate <=> UDP + Desulfoglucotropeolin (R03213, EC 2.4.1.195). Catalysed by N-hydroxythioamide S-beta-glucosyltransferase: 107846543.
